1,6-anhydro-N-acetylmuramate degradation in Anabaenopsis elenkinii CCIBt3563

Class: Amino-sugar metabolism. Proteins placed by automatic annotation (unreviewed entries).

Member: anhydro-N-acetylmuramic acid kinase (EC 2.7.1.170). Genes: anmK (IM676_07090, A0A7S6U3C1)
  1,6-anhydro-N-acetyl-beta-muramate + ATP + H2O = N-acetyl-D-muramate 6-phosphate + ADP + H(+) [RHEA:24952]
